L-methionine biosynthesis via de novo pathway in Desulfatibacillum aliphaticivorans

Class: Amino-acid biosynthesis. Proteins placed by automatic annotation (unreviewed entries).

Sub-pathway: L-homoserine from L-aspartate
Step 1 of 3: aspartate kinase (EC 2.7.2.4). Genes: Dalk_3330 (B8FJ92)
  L-aspartate + ATP = 4-phospho-L-aspartate + ADP [RHEA:23776]
Step 2 of 3: aspartate-semialdehyde dehydrogenase (EC 1.2.1.11). Genes: asd (Dalk_2571, B8FFK4)
  L-aspartate 4-semialdehyde + phosphate + NADP(+) = 4-phospho-L-aspartate + NADPH + H(+) [RHEA:24284]
Step 3 of 3: homoserine dehydrogenase (EC 1.1.1.3). Genes: Dalk_0711 (B8FJY8)
  L-homoserine + NADP(+) = L-aspartate 4-semialdehyde + NADPH + H(+) [RHEA:15761]
